# Tyrosine metabolism - Methylorubrum sp. GM97
KEGG pathway metq00350
Organism: Methylorubrum sp. GM97 (Prokaryotes > Bacteria > Alphaproteobacteria > Methylorubrum)
Derived from the reference map by orthology, which does not show that the pathway is active here.
Only part of this genome's gene assignments is listed here.
Class: Metabolism > Amino acid metabolism

## Reactions
* L-Tyrosine <=> 3-(4-Hydroxyphenyl)pyruvate. L-Tyrosine + 2-Oxoglutarate <=> 3-(4-Hydroxyphenyl)pyruvate + L-Glutamate (R00734, EC 2.6.1.1, 2.6.1.9). Catalysed by aspartate aminotransferase: aatA3 (MSPGM_20490); histidinol-phosphate aminotransferase: hisC (MSPGM_15250).
* Succinate semialdehyde => Succinate. Succinate semialdehyde + NAD+ + H2O <=> Succinate + NADH + H+ (R00713, EC 1.2.1.16). Catalysed by succinate-semialdehyde dehydrogenase / glutarate-semialdehyde dehydrogenase: MSPGM_42080.
* Succinate semialdehyde => Succinate. Succinate semialdehyde + NADP+ + H2O <=> Succinate + NADPH + H+ (R00714, EC 1.2.1.16, 1.2.1.79). Catalysed by succinate-semialdehyde dehydrogenase / glutarate-semialdehyde dehydrogenase: MSPGM_42080.
